RNA biosynthesis > RNA polymerase I-dependent transcription > TFIf basal transcription factor heterodimer > small subunit
Ceratophyllum demersum, MapMan bin assignment (PLAZA 5.0)

Identifier: 15.2.5.1
Parent bin: RNA biosynthesis > RNA polymerase I-dependent transcription > TFIf basal transcription factor heterodimer

Genes assigned to this bin (1):
- CDE09G0879
